L-histidine biosynthesis in Chryseobacterium pennipullorum

Class: Amino-acid biosynthesis. Proteins placed by automatic annotation (unreviewed entries).

Sub-pathway: L-histidine from 5-phospho-alpha-D-ribose 1-diphosphate
Step 1 of 9: ATP phosphoribosyltransferase (EC 2.4.2.17). Genes: hisG (DRF67_20345, A0A3D9ANZ3)
  1-(5-phospho-beta-D-ribosyl)-ATP + diphosphate = 5-phospho-alpha-D-ribose 1-diphosphate + ATP [RHEA:18473]
Step 3 of 9: phosphoribosyl-AMP cyclohydrolase (EC 3.5.4.19); phosphoribosyl-ATP diphosphatase (EC 3.6.1.31). Genes: hisI (DRF67_20380, A0A3D9ANJ7)
  1-(5-phospho-beta-D-ribosyl)-5'-AMP + H2O = 1-(5-phospho-beta-D-ribosyl)-5-[(5-phospho-beta-D-ribosylamino)methylideneamino]imidazole-4-carboxamide [RHEA:20049]
  1-(5-phospho-beta-D-ribosyl)-ATP + H2O = 1-(5-phospho-beta-D-ribosyl)-5'-AMP + diphosphate + H(+) [RHEA:22828]
Step 4 of 9: 1-(5-phosphoribosyl)-5-[(5-phosphoribosylamino)methylideneamino]imidazole-4-carboxamide isomerase (EC 5.3.1.16). Genes: hisA (DRF67_20370, A0A3D9AN00)
  1-(5-phospho-beta-D-ribosyl)-5-[(5-phospho-beta-D-ribosylamino)methylideneamino]imidazole-4-carboxamide = 5-[(5-phospho-1-deoxy-D-ribulos-1-ylimino)methylamino]-1-(5-phospho-beta-D-ribosyl)imidazole-4-carboxamide [RHEA:15469]
Step 5 of 9: imidazole glycerol-phosphate synthase (EC 4.3.2.10). Genes: hisF (DRF67_20375, A0A3D9AN04)
  5-[(5-phospho-1-deoxy-D-ribulos-1-ylimino)methylamino]-1-(5-phospho-beta-D-ribosyl)imidazole-4-carboxamide + L-glutamine = D-erythro-1-(imidazol-4-yl)glycerol 3-phosphate + 5-amino-1-(5-phospho-beta-D-ribosyl)imidazole-4-carboxamide + L-glutamate + H(+) [RHEA:24793]
Step 5 of 9: imidazole glycerol-phosphate synthase (EC 4.3.2.10); glutaminase (EC 3.5.1.2). Genes: hisH (DRF67_20365, A0A3D9AMZ3)
  5-[(5-phospho-1-deoxy-D-ribulos-1-ylimino)methylamino]-1-(5-phospho-beta-D-ribosyl)imidazole-4-carboxamide + L-glutamine = D-erythro-1-(imidazol-4-yl)glycerol 3-phosphate + 5-amino-1-(5-phospho-beta-D-ribosyl)imidazole-4-carboxamide + L-glutamate + H(+) [RHEA:24793]
  L-glutamine + H2O = L-glutamate + NH4(+) [RHEA:15889]
Step 6 of 9: imidazoleglycerol-phosphate dehydratase (EC 4.2.1.19); histidinol-phosphatase (EC 3.1.3.15). Genes: hisB (DRF67_20360, A0A3D9AMY0)
  D-erythro-1-(imidazol-4-yl)glycerol 3-phosphate = 3-(imidazol-4-yl)-2-oxopropyl phosphate + H2O [RHEA:11040]
  L-histidinol phosphate + H2O = L-histidinol + phosphate [RHEA:14465]
Step 7 of 9: histidinol-phosphate transaminase (EC 2.6.1.9). Genes: hisC (DRF67_20355, A0A3D9AMY3)
  L-histidinol phosphate + 2-oxoglutarate = 3-(imidazol-4-yl)-2-oxopropyl phosphate + L-glutamate [RHEA:23744]
Step 9 of 9: histidinol dehydrogenase (EC 1.1.1.23). Genes: hisD (DRF67_20350, A0A3D9ANR8)
  L-histidinol + 2 NAD(+) + H2O = L-histidine + 2 NADH + 3 H(+) [RHEA:20641]
